Organism: Daucus carota
Source: MapMan bin assignment (PLAZA 5.0)

Genes assigned to this bin (2):
- DCAR_024603
- DCAR_014629

MapMan bin: Lipid metabolism > sphingolipid biosynthesis > ceramide kinase
Identifier: 5.4.13
Parent bin: Lipid metabolism > sphingolipid biosynthesis
